EMBL GEMs Pontibacter roseus DSM 17521, a genome-scale metabolic model of Pontibacter roseus DSM 17521: subsystems with one or two reactions
The model file names no subsystems; reactions are grouped by the subsystem or pathway that their identifiers have in BiGG, VMH, KEGG or MetaCyc, so a group may be only a fragment of its pathway.

Ubiquinone and other terpenoid-quinone biosynthesis
- 2-Oxoglutarate + H+ + Isochorismate -> 2-Succinyl-6-hydroxy-2,4-cyclohexadiene-1-carboxylate + CO2 + Pyruvate in the cytosol. 2 succinyl 6 hydroxy 2 4 cyclohexadiene 1 carboxylate synthase (EC 2.2.1.9, 2.5.1.64, 4.1.1.71), encoded by WP_018477520.1.

Benzoate degradation
- CoA + 3-Oxoadipyl-CoA -> Acetyl-CoA + Succinyl-CoA in the cytosol. 3-oxoadipyl-CoA thiolase (EC 2.3.1.174), encoded by WP_018479775.1.

Urea cycle and metabolism of amino groups
- 4-Aminobutanal + H2O + NADP+ -> 4-Aminobutanoate + 2 H+ + NADPH in the cytosol. 4-Aminobutyraldehyde:NAD+ oxidoreductase (EC 1.2.1.3), encoded by WP_018478892.1.

Aminosugars metabolism
- N-Acetyl-D-glucosamine 6-phosphate <-> N-Acetyl-D-glucosamine 1-phosphate in the cytosol. Phosphoacetylglucosamine mutase (EC 5.4.2.3), no gene assigned.

Fatty Acid Degradation
- Crotonoyl-CoA + H+ + NADH -> Butanoyl-CoA + NAD+ in the cytosol. Acyl-CoA dehydrogenase (butanoyl-CoA) (EC 1.3.99.2), encoded by WP_018476437.1 or WP_018476786.1 or WP_018479912.1.
- H+ + Trans-Hex-2-enoyl-CoA + NADH -> Hexanoyl-CoA (n-C6:0CoA) + NAD+ in the cytosol. Acyl-CoA dehydrogenase (hexanoyl-CoA) (EC 1.3.1.44), encoded by WP_018476437.1 or WP_018476786.1.

Propanoate metabolism
- ATP + CoA + Propionate (n-C3:0) -> AMP + Propanoyl-CoA + Diphosphate in the cytosol. Acetyl-CoA synthase (propionate) (EC 6.2.1.17), encoded by WP_018477118.1.
- ATP + Bicarbonate + Propanoyl-CoA -> ADP + H+ + (S)-Methylmalonyl-CoA + Phosphate in the cytosol. Propionyl-CoA carboxylase (EC 6.4.1.3), encoded by WP_018479784.1.

Nucleotides
- DAMP + DATP <-> 2 DADP in the cytosol. Adenylate kinase (d form), encoded by WP_026236536.1.
- ATP + H+ + Sulfate -> Adenosine 5'-phosphosulfate + Diphosphate in the cytosol. Sulfate adenylyltransferase (EC 2.7.7.4), encoded by WP_018478832.1 and WP_033316924.1.

IMP Biosynthesis
- 5-amino-1-(5-phospho-D-ribosyl)imidazole + CO2 <-> 5-amino-1-(5-phospho-D-ribosyl)imidazole-4-carboxylate + H+ in the cytosol. Phosphoribosylaminoimidazole carboxylase (EC 4.1.1.21), encoded by WP_018480131.1 or (WP_018480130.1 and WP_018480131.1).

Glycerolipid metabolism
- D-Glyceraldehyde + H+ + NADPH -> Glycerol + NADP+ in the cytosol. Alcohol dehydrogenase  glycerol  NADP (EC 1.1.1.72), encoded by WP_018478362.1.
- D-Glyceraldehyde + H2O + NAD+ -> (R)-Glycerate + 2 H+ + NADH in the cytosol. D-Glyceraldehyde dehydrogenase (EC 1.2.1.3), encoded by WP_018478892.1 or WP_018479159.1.

1 2 Propanediol Catabolism
- H+ + NADH + Propanal <-> NAD+ + 1-Propanol in the cytosol. Alcohol dehydrogenase Propanal (EC 1.1.1.202), no gene assigned.

Redox Metabolism
- Formaldehyde + H2O + NAD+ -> Formate + 2 H+ + NADH in the cytosol. Aldehyde dehydrogenase  formaldehyde  NAD (EC 1.2.1.46), encoded by WP_018477510.1.

Tryptophan metabolism
- H2O + NAD+ + Indole 3 acetaldehyde -> 2 H+ + NADH + Indole 3 acetate in the cytosol. Aldehyde dehydrogenase (indole-3-acetaldehyde, NAD) (EC 1.2.1.3), encoded by WP_018479159.1.
- 2-Oxoglutarate + L-Tryptophan <-> L-Glutamate + Indolepyruvate in the cytosol. Tryptophan transaminase (EC 2.6.1.27), encoded by WP_018478258.1.

Purine metabolism
- Allantoin [extracellular space] + H+ [extracellular space] <-> Allantoin [cytosol] + H+ [cytosol]. Allantoin transport in via proton symport, no gene assigned.
- ATP + Deoxyadenosine -> ADP + DAMP + H+ in the cytosol. Deoxyadenosine kinase (EC 2.7.1.76), encoded by WP_018479731.1.

Ubiquinone Biosynthesis
- 2-Demethylmenaquinone 8 + S-Adenosyl-L-methionine + H+ -> S-Adenosyl-L-homocysteine + Menaquinol 8 in the cytosol. S-adenosylmethione:2-demthylmenaquinone methyltransferase (menaquinone 8), encoded by WP_018477512.1.

Starch metabolism
- 199 H2O + Amylose (n=300 repeat units, alpha-1,4-glc) -> 100 D-Glucose + 100 Maltose in the extracellular space. Amylose hydrolysis by alpha-1,4-amylase, encoded by WP_018478675.1.

Phenylalanine, tyrosine and tryptophan biosynthesis
- Chorismate + Ammonium -> Anthranilate + H+ + H2O + Pyruvate in the cytosol. Anthranilate synthase 2 (EC 4.1.3.27), encoded by WP_018478045.1 and WP_018478046.1.

Urea cycle/amino group metabolism
- L-Arginine + H2O -> Ornithine + Urea in the cytosol. Arginase (EC 3.5.3.1), encoded by WP_018476809.1 or WP_018478358.1.

Butanoate metabolism
- NAD+ + R R 2 3 Butanediol <-> H+ + NADH + R Acetoin in the cytosol. R R  butanediol dehydrogenase (EC 1.1.1.4), encoded by WP_018478861.1.
- CO2 + H2O <-> H+ + Bicarbonate in the cytosol. HCO3 equilibration reaction (EC 4.2.1.1), encoded by WP_018478019.1 or WP_018478230.1 or WP_018478532.1 (can also be spontaneous).

Cellulose Metabolism
- Phosphate + Cellobiose <-> D-Glucose 1-phosphate + D-Glucose in the cytosol. Cellobiose phosphorylase (EC 2.4.1.20), no gene assigned.

Alternate Carbon and Nitrogen source, Amines and Polyamines Metabolism
- H2O + Choline sulfate -> Choline + H+ + Sulfate in the cytosol. CHOLINE-SULFATASE-RXN (EC 3.1.6.6), encoded by WP_071594909.1.

cyanophycin metabolism
- 2 H2O + Cyanophycin (multi-Larginyl-poli [L--aspartic acid]) polimer (n+2) -> L-Arginine + L-Aspartate + Cyanophycin (multi-Larginyl-poli [L--aspartic acid]) polimer (n) in the cytosol. Cyanophycinase, encoded by WP_018479168.1.
- L-Arginine + L-Aspartate + 2 ATP + Cyanophycin (multi-Larginyl-poli [L--aspartic acid]) polimer (n) -> 2 ADP + 2 H+ + 2 Phosphate + Cyanophycin (multi-Larginyl-poli [L--aspartic acid]) polimer (n+2) in the cytosol. Cyanophycin sinthetase, encoded by WP_018477474.1.

Membrane bioenergetics
- 4 H+ [cytosol] + 0.5 O2 [cytosol] + Menaquinol 7 [cytosol] -> H2O [cytosol] + 4 H+ [extracellular space] + Menaquinone 7 [cytosol]. Menauinol oxidase  72 protons, no gene assigned.
- H+ + NADH + Menaquinone 7 -> NAD+ + Menaquinol 7 in the cytosol. NADH dehydrogenase  Menaquinone 7  no proton, encoded by WP_018479546.1.

Other Amino Acid Metabolism
- D-Alanine + H2O + O2 -> Hydrogen peroxide + Ammonium + Pyruvate in the cytosol. D amino acid oxidase (EC 1.4.3.3), encoded by WP_018479638.1.
- L-Alanine + Reduced glutathione -> Cys-Gly + 5 L Glutamyl L alanine in the cytosol. G glutamyltransferase (EC 2.3.2.2), encoded by WP_018479803.1.

Folate biosynthesis
- Dihydroneopterin -> Glycolaldehyde + 2 Amino 4 hydroxy 6 hydroxymethyl 7 8 dihydropteridine in the cytosol. Dihydroneopterin aldolase, encoded by WP_018477084.1.
- Chorismate + Ammonium -> 4-amino-4-deoxychorismate + H2O in the cytosol. PABB (EC 2.6.1.85), encoded by WP_051080649.1.

UTP/CTP de novo Synthesis
- (S)-Dihydroorotate + Menaquinone 6 <-> Orotate + Menaquinol 6 in the cytosol. DHORD3 (EC 1.3.3.1), encoded by WP_018477261.1.

Tetrahydrobiopterin
- H+ + NADH + 6,7-Dihydrobiopterin -> NAD+ + Tetrahydrobiopterin in the cytosol. 6,7-dihydropteridine reductase (EC 1.5.1.34), encoded by WP_018478702.1.

Fatty acid activation
- ATP + CoA + Hexadecanoate (n-C16:0) -> AMP + Palmitoyl-CoA (n-C16:0CoA) + Diphosphate in the cytosol. Fatty acid  CoA ligase  hexadecanoate (EC 6.2.1.3), encoded by WP_018478811.1 or WP_018479916.1.

Energy Metabolism
- 2 Fe3+ [extracellular space] + Ubiquinol [cytosol] -> 2 Fe2+ [extracellular space] + 2 H+ [extracellular space] + Ubiquinone [cytosol]. Quinon:iron(III) oxidoreductase, no gene assigned.
- 3 H+ [cytosol] + NADH [cytosol] + Ubiquinone [cytosol] -> NAD+ [cytosol] + 2 H+ [extracellular space] + Ubiquinol [cytosol]. NADH dehydrogenase, encoded by WP_018479556.1.

Carbohydrates and related molecules
- H2O + Formamide -> Formate + Ammonium in the cytosol. FORAMD (EC 3.5.1.49), no gene assigned.
- 2 H2O + Dextrin -> 2 D-Glucose in the cytosol. Maltodextrin glucosidase  dextrin, encoded by WP_018477577.1.

Galactose metabolism
- Alpha-D-Galactose 1-phosphate + H+ + UTP <-> Diphosphate + UDPgalactose in the cytosol. Galactose 1 phosphate uridylyltransferase (EC 2.7.7.64), encoded by WP_083919470.1.

Glycine, serine and threonine metabolism
- Glycine + H+ + Lipoylprotein -> CO2 + S Aminomethyldihydrolipoylprotein in the cytosol. Glycine-cleavage complex (EC 1.4.4.2), no gene assigned.

One carbon pool by folate
- 5,6,7,8-Tetrahydrofolate + S Aminomethyldihydrolipoylprotein -> 5,10-Methylenetetrahydrofolate + Ammonium + Dihydrolipolprotein in the cytosol. Glycine cleavage complex (EC 2.1.2.10), encoded by WP_018477146.1 or (WP_018477146.1 and WP_018479629.1).

Membrane Metabolism
- 5 L Glutamyl L alanine -> L-Alanine + 5-Oxoproline in the cytosol. GGLUCT2, no gene assigned.

Glyoxylate Metabolism
- Glyoxylate + H+ + NADH -> Glycolate + NAD+ in the cytosol. Glycolate dehydrogenase (NAD) (EC 1.1.1.79), encoded by WP_018478715.1.
- Glyoxylate + H+ + NADPH -> Glycolate + NADP+ in the cytosol. Glycolate dehydrogenase (NADP) (EC 1.1.1.79), encoded by WP_018478715.1.

Glycogen Metabolism
- 1124 H2O + Glycogen (n=1500 repeat units) (glc alpha 1,4/6 glc) -> 750 D-Glucose + 375 Maltose in the extracellular space. Glycogen hydrolysis by samylases, encoded by WP_018478675.1.

Calvin cycle/Pentose phosphate pathway
- (R)-S-Lactoylglutathione <-> Reduced glutathione + Methylglyoxal in the cytosol. Glyoxalase I; Ni-dependent (EC 4.4.1.5), encoded by WP_018477700.1.

Glutathione metabolism
- 2 Reduced glutathione + Hydrogen peroxide -> Oxidized glutathione + 2 H2O in the cytosol. Glutathione peridoxase (EC 1.11.1.9), encoded by WP_018476591.1 or WP_026236350.1.
- ATP + 2 H2O + 5-Oxoproline -> ADP + L-Glutamate + H+ + Phosphate in the cytosol. 5-Oxoproline amidohydrolase (ATP-hydrolysing) (ir) (EC 3.5.2.9), no gene assigned.

Citrate cycle (TCA cycle)
- Isocitrate + NAD+ <-> 2-Oxoglutarate + CO2 + NADH in the cytosol. Isocitrate dehydrogenase (NAD) (EC 1.1.1.41), encoded by WP_018476469.1.

Fatty acid synthesis
- Acetyl-CoA + 19 H+ + 7 Malonyl-CoA + 13 NADPH -> 7 CO2 + 8 CoA + 6 H2O + Hexadecenoate (n-C16:1) + 13 NADP+ in the cytosol. B-ketoacyl synthetase (n-C16:1), encoded by WP_018476637.1 and WP_026236215.1.

Fatty acid elongation
- Acetyl-CoA + 20 H+ + 7 Malonyl-CoA + 14 NADPH -> 7 CO2 + 8 CoA + 6 H2O + Hexadecanoate (n-C16:0) + 14 NADP+ in the cytosol. B-ketoacyl synthetase (palmitate, n-C16:0) (EC 2.3.1.85), encoded by WP_018476637.1 and WP_026236215.1.

Channel-type facilitator
- Potassium [cytosol] + H+ [extracellular space] -> H+ [cytosol] + Potassium [extracellular space]. Potassium transport out via proton antiport, encoded by WP_018478022.1 or WP_018478023.1 or WP_018478024.1 or WP_018478025.1 or WP_018478027.1 or WP_018478028.1.

Respiratory chain
- D-Lactate + Menaquinone 6 -> Pyruvate + Menaquinol 6 in the cytosol. LDH D1, encoded by WP_018479451.1.

Starch and sucrose metabolism
- H2O + Maltose -> 2 D-Glucose in the cytosol. Alpha glucosidase (EC 3.2.1.20), encoded by WP_018477577.1 or WP_018479143.1.
- H2O + Trehalose -> 2 D-Glucose in the extracellular space. Alpha,alpha-trehalase (EC 3.2.1.28), encoded by WP_018477087.1.

Terpenoid backbone biosynthesis
- 2-C-methyl-D-erythritol 2,4-cyclodiphosphate + NADPH -> 1-hydroxy-2-methyl-2-(E)-butenyl 4-diphosphate + H2O + NADP+ in the cytosol. 2C-methyl-D-erythritol 2,4 cyclodiphosphate dehydratase, no gene assigned.

Nicotinate and nicotinamide metabolism
- H+ + Nicotinate + 5-Phospho-alpha-D-ribose 1-diphosphate -> Nicotinate D-ribonucleotide + Diphosphate in the cytosol. NAPRTase (EC 2.4.2.11), encoded by WP_018478960.1.

Other
- H+ + Ammonia <-> Ammonium in the cytosol. Ammomnium proton dissociation, spontaneous (no gene).

Biomass and maintenance functions
- ATP + H2O -> ADP + H+ + Phosphate in the cytosol. Nucleoside-triphosphatase (ATP) (EC 3.6.4.9), encoded by WP_018476975.1 or WP_018477177.1 or WP_018478903.1.
- ATP + H2O -> ADP + H+ + Phosphate in the cytosol. ATP maintenance requirement (EC 3.6.1.15, 3.6.1.3, 3.6.1.5), spontaneous (no gene).

Nitrite metabolism
- Nitrate + Reduced thioredoxin -> H2O + Nitrite + Oxidized thioredoxin in the cytosol. NTRARz, encoded by WP_018477185.1.

Arabinogalactan biosynthesis
- DTDP-L-rhamnose + Undecaprenyl diphospho N-acetyl-glucosamine -> DTDP + H+ + Rhamanosyl-N-acetylglucosamyl-undecaprenyl diphosphate in the cytosol. Rhamnosyltransferase (LPS O16 antigen biosynthesis), encoded by WP_018477431.1.

Aromatic Acid Breakdown
- Phenylacetic acid [extracellular space] <-> Phenylacetic acid [periplasm]. Phenylacetic acid transport via outer membrane porin, encoded by WP_026236297.1.

Gluconeogenesis
- H+ + Pyruvate + Lipoamide -> CO2 + S-Acetyldihydrolipoamide in the cytosol. Pyruvate dehydrogenase (lipoamide) (EC 1.2.4.1), encoded by WP_018478247.1 or WP_026236418.1.
- CoA + S-Acetyldihydrolipoamide <-> Acetyl-CoA + Dihydrolipoamide in the cytosol. Pyruvate dehydrogenase (dihydrolipoamide) reversible (EC 2.3.1.12), no gene assigned.

Homogentisate Pathway
- O2 + L-Phenylalanine + Tetrahydrobiopterin -> H2O + L-Tyrosine + 6,7-Dihydrobiopterin in the cytosol. L-Phenylalanine,tetrahydrobiopterin:oxygen oxidoreductase (4-hydroxylating) Phenylalanine, tyrosine and tryptophan biosynthesis EC:1.14.16.1, encoded by WP_018478371.1.

Respiration
- ATP + Diphosphate -> ADP + Inorganic triphosphate in the cytosol. Polyphosphate kinase, encoded by WP_018476645.1 or WP_033316972.1.
- ATP + Phosphate -> ADP + Diphosphate in the cytosol. Polyphosphate kinase, encoded by WP_018476645.1.

Vitamin B6 metabolism
- O2 + Pyridoxine -> Hydrogen peroxide + Pyridoxal in the cytosol. Pyridoxine oxidase (EC 1.4.3.5), encoded by WP_018476154.1 or WP_018477975.1.

Pyridoxine Metabolism
- 2 Hydrogen peroxide + Pyridoxamine -> 2 H2O + Ammonium + 0.5 O2 + Pyridoxal in the cytosol. Pyridoxal oxidase (EC 1.4.3.5), encoded by WP_018477975.1.

Alternate Carbon source
- H2O + Raffinose -> D-Fructose + Melibiose in the periplasm. Raffinose hydrolase (EC 3.2.1.26), no gene assigned.

Pentose and glucuronate interconversions
- H+ [extracellular space] + Ribitol [extracellular space] -> H+ [cytosol] + Ribitol [cytosol]. Ribitol transport in via proton symporter, no gene assigned.
- NAD+ + Ribitol <-> H+ + NADH + D-Ribulose in the cytosol. Ribitol dehydrogenase (EC 1.1.1.56), encoded by WP_018477389.1.

Fructose and mannose metabolism
- NAD+ + D-Sorbitol -> D-Fructose + H+ + NADH in the cytosol. D sorbitol dehydrogenase  D fructose producing (EC 1.1.1.15), encoded by WP_018480104.1.

Secondary transporters
- H+ [extracellular space] + D-Sorbitol [extracellular space] -> H+ [cytosol] + D-Sorbitol [cytosol]. D sorbitol transport in via proton symport, no gene assigned.

SUC transport
- ATP [cytosol] + H2O [cytosol] + Sucrose [extracellular space] -> ADP [cytosol] + H+ [cytosol] + Phosphate [cytosol] + Sucrose [cytosol]. Sucrose transport in via ABC transport, no gene assigned.

Cofactor and Prosthetic Group Metabolism
- Hydrogen peroxide + Reduced thioredoxin -> 2 H2O + Oxidized thioredoxin in the cytosol. Hydrogen peroxide reductase (thioredoxin) (EC 1.11.1.16), encoded by (WP_018476303.1 and WP_018479064.1) or (WP_018477034.1 and WP_018479064.1).

ATP-driven transport
- ATP [cytosol] + H2O [cytosol] + L-Threonine [extracellular space] -> ADP [cytosol] + H+ [cytosol] + Phosphate [cytosol] + L-Threonine [cytosol]. L-threonine transport via ABC system, no gene assigned.

UREA CYCLE
- 2 H+ + H2O + Urea -> CO2 + 2 Ammonium in the cytosol. Urease (EC 3.5.1.5), no gene assigned.